LPS core biosynthesis in Mizugakiibacter sediminis

Class: Bacterial outer membrane biogenesis. Proteins placed by automatic annotation (unreviewed entries).

Member: lipid IVA 3-deoxy-D-manno-octulosonic acid transferase (EC 2.4.99.12). Genes: MBSD_n2666 (A0A0K8QR35)
  lipid IVA (E. coli) + CMP-3-deoxy-beta-D-manno-octulosonate = alpha-Kdo-(2->6)-lipid IVA (E. coli) + CMP + H(+) [RHEA:28066]
Member: 3-deoxy-D-manno-octulosonic acid kinase (EC 2.7.1.166). Genes: kdkA (MBSD_n1210, A0A0K8QM07)
  an alpha-Kdo-(2->6)-lipid IVA + ATP = a 4-O-phospho-alpha-Kdo-(2->6)-lipid IVA + ADP + H(+) [RHEA:74271]
